Lipoprotein biosynthesis (diacylglyceryl transfer) in Acidihalobacter prosperus

Class: Protein modification. Proteins placed by automatic annotation (unreviewed entries).

Member: phosphatidylglycerol--prolipoprotein diacylglyceryl transferase (EC 2.5.1.145). Genes: lgt (Thpro_022785, A0A1A6C1V9), lgt (Thpro_021137, A0A1A6C694)
  L-cysteinyl-[prolipoprotein] + a 1,2-diacyl-sn-glycero-3-phospho-(1'-sn-glycerol) = an S-1,2-diacyl-sn-glyceryl-L-cysteinyl-[prolipoprotein] + sn-glycerol 1-phosphate + H(+) [RHEA:56712]
